Ubiquinone biosynthesis in Glossina morsitans morsitans

Class: Cofactor biosynthesis. Proteins placed by automatic annotation (unreviewed entries).

Member: 2-methoxy-6-polyprenyl-1,4-benzoquinol methylase (EC 2.1.1.201). Genes: coq5 (A0A1B0G400)
  a 2-methoxy-6-(all-trans-polyprenyl)benzene-1,4-diol + S-adenosyl-L-methionine = a 5-methoxy-2-methyl-3-(all-trans-polyprenyl)benzene-1,4-diol + S-adenosyl-L-homocysteine + H(+) [RHEA:28286]
Member: 3-demethylubiquinol 3-O-methyltransferase (EC 2.1.1.64); polyprenyldihydroxybenzoate methyltransferase (EC 2.1.1.114). Genes: coq3 (A0A1B0F9N4)
  a 3-demethylubiquinol + S-adenosyl-L-methionine = a ubiquinol + S-adenosyl-L-homocysteine + H(+) [RHEA:44380]
  a 3-demethylubiquinone + S-adenosyl-L-methionine = a ubiquinone + S-adenosyl-L-homocysteine [RHEA:81215]
  a 3,4-dihydroxy-5-(all-trans-polyprenyl)benzoate + S-adenosyl-L-methionine = a 4-hydroxy-3-methoxy-5-(all-trans-polyprenyl)benzoate + S-adenosyl-L-homocysteine + H(+) [RHEA:44452]
Member. Genes: GMOY010893 (A0A1B0GC63)
  L-threonyl-[protein] + ATP = O-phospho-L-threonyl-[protein] + ADP + H(+) [RHEA:46608]
  L-seryl-[protein] + ATP = O-phospho-L-seryl-[protein] + ADP + H(+) [RHEA:17989]
Member: 3-demethoxyubiquinol 3-hydroxylase (EC 1.14.99.60). Genes: coq7 (D3TN00)
  a 5-methoxy-2-methyl-3-(all-trans-polyprenyl)benzene-1,4-diol + AH2 + O2 = a 3-demethylubiquinol + A + H2O [RHEA:50908]
Member: 4-hydroxy-3-methoxy-5-polyprenylbenzoate decarboxylase (EC 4.1.1.130). Genes: GMOY013009 (A0A1B0GGA5)
  a 4-hydroxy-3-methoxy-5-(all-trans-polyprenyl)benzoate + H(+) = a 2-methoxy-6-(all-trans-polyprenyl)phenol + CO2 [RHEA:81179]
Member: 4-hydroxy-3-polyprenylbenzoate 5-hydroxylase (EC 1.14.15.45); 2-methoxy-6-polyprenylphenol 4-hydroxylase (EC 1.14.15.46). Genes: coq6 (D3TNK7)
  a 4-hydroxy-3-(all-trans-polyprenyl)benzoate + 2 reduced [2Fe-2S]-[ferredoxin] + O2 + 2 H(+) = a 3,4-dihydroxy-5-(all-trans-polyprenyl)benzoate + 2 oxidized [2Fe-2S]-[ferredoxin] + H2O [RHEA:81195]
  a 2-methoxy-6-(all-trans-polyprenyl)phenol + 2 reduced [2Fe-2S]-[ferredoxin] + O2 + 2 H(+) = a 2-methoxy-6-(all-trans-polyprenyl)benzene-1,4-diol + 2 oxidized [2Fe-2S]-[ferredoxin] + H2O [RHEA:81183]
